Protein sumoylation in Mixia osmundae IAM 14324

Class: Protein modification. Proteins placed by automatic annotation (unreviewed entries).

Other members. Genes: Mo00267 (E5Q_00267, G7DSR5), Mo04193 (E5Q_04193, G7E3V5), Mo04602 (E5Q_04602, G7E512)
